MapMan bin: Cell wall organisation > cell wall proteins > expansin activities > alpha-class expansin
Species: Spirodela polyrhiza
Database: MapMan bin assignment (PLAZA 5.0)
Identifier: 21.4.2.1
Parent bin: Cell wall organisation > cell wall proteins > expansin activities

Genes assigned to this bin (6):
Spipo20G0037100, Spipo12G0039500, Spipo22G0037800, Spipo23G0016200, Spipo22G0026300, Spipo17G0044900
